Complex: Predicted complex ARFGEF3-ST6GAL1
Organism: Homo sapiens
Complex Portal accession: CPX-19614

Components:
1. ST6GAL1 (Beta-galactoside alpha-2,6-sialyltransferase 1, UniProt P15907)
2. ARFGEF3 (Brefeldin A-inhibited guanine nucleotide-exchange protein 3, UniProt Q5TH69)

hu.MAP: huMAP3_00320.1
Evidence: machine learning method evidence used in automatic assertion (ECO:0008004)